MapMan bin: Coenzyme metabolism > iron-sulfur cluster assembly machinery > cytosolic CIA system
Species: Erigeron canadensis
Database: MapMan bin assignment (PLAZA 5.0)
Identifier: 7.11.3
Parent bin: Coenzyme metabolism > iron-sulfur cluster assembly machinery
Child terms with annotated genes: Coenzyme metabolism > iron-sulfur cluster assembly machinery > cytosolic CIA system > assembly phase (3); Coenzyme metabolism > iron-sulfur cluster assembly machinery > cytosolic CIA system > transfer phase (6)

Coenzyme metabolism > iron-sulfur cluster assembly machinery > cytosolic CIA system > assembly phase (3):
- ECA232G3599
- ECA236G0274
- ECA240G3477

Coenzyme metabolism > iron-sulfur cluster assembly machinery > cytosolic CIA system > transfer phase (6):
ECA232G2699, ECA238G1153, ECA246G1284, ECA246G1747, ECA248G1395, ECA248G2777
